Organism: Maribrevibacterium harenarium. Proteins placed by automatic annotation (unreviewed entries).

Sub-pathway: D-alanine from L-alanine
Step 1 of 1: alanine racemase (EC 5.1.1.1). Genes: alr (FJM67_02490, A0A501X398)
  L-alanine = D-alanine [RHEA:20249]

Pathway: D-alanine biosynthesis (amino-acid biosynthesis) in Maribrevibacterium harenarium.
